Homologous recombination - Alicyclobacillus fastidiosus
KEGG pathway afas03440
Organism: Alicyclobacillus fastidiosus (Prokaryotes > Bacteria > Bacilli > Alicyclobacillus)
Genes are placed on KEGG's reference pathway by orthology. The organism may not use every step.
Class: Genetic Information Processing > Replication and repair

[Genes]
* NZD89_27710: single-stranded DNA-binding protein [K03111]
* recF (NZD89_00020): DNA replication/repair protein RecF [K03629]
* recR (NZD89_01290): recombination mediator RecR [K06187]
* recA (NZD89_17365): recombinase RecA [K03553]
* polA (NZD89_05580): DNA polymerase I [K02335; EC 2.7.7.7]
* ruvA (NZD89_09755): Holliday junction branch migration protein RuvA [K03550]
* ruvB (NZD89_09760): Holliday junction branch migration DNA helicase RuvB [K03551; EC 5.6.2.4]
* ruvC (NZD89_09750): crossover junction endodeoxyribonuclease RuvC [K01159; EC 3.1.21.10]
* recG (NZD89_18915): ATP-dependent DNA helicase RecG [K03655; EC 5.6.2.4]
* dnaE (NZD89_05520): DNA polymerase III subunit alpha [K02337; EC 2.7.7.7]
* NZD89_21295: DNA polymerase III subunit alpha [K02337; EC 2.7.7.7]
* NZD89_11000: PolC-type DNA polymerase III [K03763; EC 2.7.7.7]
* dnaN (NZD89_00010): DNA polymerase III subunit beta [K02338; EC 2.7.7.7]
* priA (NZD89_18975): primosomal protein N' [K04066; EC 5.6.2.4]
